Organism: Avicennia marina
Source: MapMan bin assignment (PLAZA 5.0)

Genes assigned to this bin (1):
- MSTRG.13012

MapMan bin: Protein modification > targeting peptide maturation > mitochondrion > preprotein processing peptidase (ATP23)
Identifier: 18.11.2.5
Parent bin: Protein modification > targeting peptide maturation > mitochondrion
